Clusters of the STRING functional association network
Organism: Sutcliffiella horikoshii
Each line gives the genes, then the name.

spoVT, B4U37_00225, spoIIR, spoIIID, FZC76_05990, GCA_001636495_01890, gpr, FZC76_07640, FZC76_07635, yqfC, yqfD, FZC76_07190, spoIIIAA, FZC76_10375, spoIIIAC, spoIIIAD, spoIIIAE, spoIIIAF, spoIIIAG, spoIVB, spo0A, spoIIM, FZC76_11340, spoIIAA, spoIIAB, sigF, FZC76_11360, FZC76_11365, spoVAC, spoVAD, spoVAE, FZC76_11385, FZC76_11390, spoIVA, FZC76_20395, B4U37_10210, FZC76_01285, FZC76_01940, sigG, sigE, spoIIGA, ylbJ, FZC76_02720, FZC76_17890, FZC76_17885, GCA_001636495_03525, spoVAE-2, spoVAD-2, spoVAC-2, FZC76_17865 -> Sporulation, and Bacillus/Clostridium Ger spore germination protein
spoVT, spoIIR, spoIIID, FZC76_05990, GCA_001636495_01890, gpr, FZC76_07640, FZC76_07635, yqfC, yqfD, FZC76_07190, spoIIIAA, FZC76_10375, spoIIIAC, spoIIIAD, spoIIIAE, spoIIIAF, spoIIIAG, spoIVB, spo0A, spoIIM, FZC76_11340, spoIIAA, spoIIAB, sigF, FZC76_11360, FZC76_11365, spoVAC, spoVAD, spoVAE, FZC76_11385, FZC76_11390, spoIVA, FZC76_01940, sigG, sigE, spoIIGA, ylbJ, FZC76_02720 -> Sporulation, and Bacillus/Clostridium Ger spore germination protein
spoVT, spoIIR, spoIIID, FZC76_05990, GCA_001636495_01890, yqfC, yqfD, FZC76_07190, spoIIIAA, FZC76_10375, spoIIIAC, spoIIIAD, spoIIIAE, spoIIIAF, spoIIIAG, spoIVB, spo0A, spoIIM, spoIVA, FZC76_01940, sigG, sigE, spoIIGA, ylbJ, FZC76_02720 -> Mixed, incl. Sporulation, and Stage III sporulation protein AC/AD family
spoVT, spoIIR, spoIIID, spoIVB, spo0A, spoIVA, FZC76_01940, sigG, sigE, spoIIGA -> Mixed, incl. RNA polymerase sigma-70, and Sporulation
spoVT, spoIIID, spoIVB, spo0A, spoIVA -> Mixed, incl. Calcium, and Cell wall assembly
spoIIR, FZC76_01940, sigG, sigE, spoIIGA -> RNA polymerase sigma-70, and Aspartyl protease
FZC76_06535, GCA_001636495_01750, FZC76_08080, recD2, alaS, FZC76_07275, FZC76_10595, GCA_001636495_02287, FZC76_11810, GCA_001636495_02833, FZC76_13540 -> Mixed, incl. Tetratricopeptide repeats, and tRNA synthetases class II (A)
yqfC, yqfD, spoIIIAA, FZC76_10375, spoIIIAC, spoIIIAD, spoIIIAE, spoIIIAF, spoIIIAG, spoIIM, ylbJ, FZC76_02720 -> Mixed, incl. Stage III sporulation protein AC/AD family, and Cell septum
spoIIIAA, FZC76_10375, spoIIIAC, spoIIIAD, spoIIIAE, spoIIIAF, spoIIIAG -> Stage III sporulation protein AC/AD family, and Sporulation
FZC76_06535, GCA_001636495_01750, FZC76_07275, GCA_001636495_02287, GCA_001636495_02833, FZC76_13540 -> Mixed, incl. tRNA synthetases class II (A), and Tetratricopeptide repeats
FZC76_11340, spoIIAA, spoIIAB, sigF, FZC76_11360, FZC76_11365, spoVAC, spoVAD, spoVAE, FZC76_11385, FZC76_11390 -> Mixed, incl. SpoVA, and STAS domain
spoVAC, spoVAD, spoVAE, FZC76_11385, FZC76_11390 -> SpoVA, and Stage V sporulation AD
FZC76_17885, spoVAE-2, spoVAD-2, spoVAC-2, FZC76_17865 -> SpoVA, and Stage V sporulation AD
FZC76_20045, FZC76_20050, FZC76_20055, FZC76_08195, GCA_001636495_02097, GCA_001636495_02098, GCA_001636495_02099, yunB, FZC76_03695, FZC76_03700, FZC76_03705, FZC76_17155, FZC76_17150 -> Spore germination, and Protein of unknown function DUF421
FZC76_20045, FZC76_20050, FZC76_20055, GCA_001636495_02097, GCA_001636495_02098, GCA_001636495_02099 -> Spore germination
FZC76_19945, GCA_001636495_00381, FZC76_19955, GCA_001636495_02063, GCA_001636495_02064, GCA_001636495_02065 -> Spore germination
yabG, FZC76_16280, nadK, sppA, FZC76_09075, FZC76_09070, ytfJ, FZC76_08810, lonB, FZC76_03430 -> Mixed, incl. NAD kinase, and Peptidase S16, active site
nadK, sppA, FZC76_09075, FZC76_09070, ytfJ -> Mixed, incl. NAD kinase, and RDD
yabG, FZC76_16280, FZC76_08810, lonB, FZC76_03430 -> Mixed, incl. Peptidase S16, active site, and Uncharacterized membrane protein YkvI
FZC76_11450, FZC76_11465, FZC76_11470, FZC76_11475, GCA_001636495_03247 -> Nucleoside recognition, and Peptidase S11, D-alanyl-D-alanine carboxypeptidase A
GCA_001636495_03396, FZC76_03325, FZC76_03335, GCA_001636495_03399, FZC76_03345, FZC76_03350 -> Mixed, incl. Ribonucleoside hydrolase-like, and Spore germination GerAB
FZC76_11610, prsW, FZC76_11620, ypeB, FZC76_11630 -> Mixed, incl. PGBD superfamily, and FMN-binding split barrel
yyaC, FZC76_04090, FZC76_04095, FZC76_04100, FZC76_04130, FZC76_04135 -> Mixed, incl. Mechanosensitive ion channel YbiO, and Uncharacterized membrane protein YkvI
cinA, pgsA, B4U37_10290, FZC76_01205, FZC76_01210, FZC76_01230, FZC76_01235, FZC76_01240, rnj, FZC76_01265, dpaA -> Mostly uncharacterized, incl. Flavoprotein, and Ribonuclease J
FZC76_01230, FZC76_01235, FZC76_01240, rnj, FZC76_01265, dpaA -> Mixed, incl. Flavoprotein, and Ribonuclease J
cinA, pgsA, B4U37_10290, FZC76_01205, FZC76_01210 -> Mixed, incl. YmfJ/YflH superfamily, and CDP-alcohol phosphatidyltransferase activity
FZC76_21500, FZC76_21495, spoIIE, bofA, FZC76_22540, FZC76_05380, FZC76_06095, FZC76_15865, yutH, FZC76_09335, GCA_001636495_01661, B4U37_16775, FZC76_08615, FZC76_08590, FZC76_08540, spoVID, ysxE, GCA_001636495_01783, FZC76_08340, FZC76_08335, FZC76_08200, FZC76_07425, FZC76_07410, FZC76_07380, GCA_001636495_01964, FZC76_07365, FZC76_07340, FZC76_07245, FZC76_07240, FZC76_09985, FZC76_10135, FZC76_11805, FZC76_11845, FZC76_12020, B4U37_09310, FZC76_02175, B4U37_07345, FZC76_17600, FZC76_17595, FZC76_17565, FZC76_16925, FZC76_16890, FZC76_18425, FZC76_21920, FZC76_12455, FZC76_13130 -> Mostly uncharacterized, incl. Virion, and Lytic endotransglycosylase activity
FZC76_21500, FZC76_21495, spoIIE, bofA, FZC76_22540, FZC76_05380, FZC76_15865, yutH, FZC76_09335, GCA_001636495_01661, B4U37_16775, FZC76_08615, FZC76_08540, spoVID, ysxE, GCA_001636495_01783, FZC76_08340, FZC76_08335, FZC76_08200, FZC76_07410, FZC76_07380, GCA_001636495_01964, FZC76_07365, FZC76_07340, FZC76_09985, FZC76_10135, FZC76_11805, FZC76_11845, FZC76_12020, B4U37_09310, FZC76_02175, FZC76_16925, FZC76_18425, FZC76_21920, FZC76_13130 -> Mixed, incl. Virion, and Sporulation
FZC76_21500, FZC76_21495, spoIIE, bofA, FZC76_22540, FZC76_15865, yutH, FZC76_09335, GCA_001636495_01661, B4U37_16775, FZC76_08615, FZC76_08540, spoVID, ysxE, GCA_001636495_01783, FZC76_08340, FZC76_08335, FZC76_08200, FZC76_07410, FZC76_07380, FZC76_07340, FZC76_10135, FZC76_12020, B4U37_09310, FZC76_02175, FZC76_16925, FZC76_18425, FZC76_21920, FZC76_13130 -> Mostly uncharacterized, incl. Virion, and Metalloendopeptidase activity
FZC76_21500, FZC76_21495, spoIIE, bofA, FZC76_22540, FZC76_15865, yutH, FZC76_09335, FZC76_08615, spoVID, ysxE, FZC76_08200, FZC76_07410, FZC76_07380, FZC76_07340, FZC76_10135, FZC76_12020, B4U37_09310, FZC76_02175, FZC76_16925, FZC76_18425, FZC76_21920, FZC76_13130 -> Mostly uncharacterized, incl. Virion, and ATPase binding
FZC76_21500, FZC76_21495, spoIIE, bofA, FZC76_22540, yutH, FZC76_08615, spoVID, ysxE, FZC76_08200, FZC76_07380, FZC76_07340, FZC76_10135, B4U37_09310, FZC76_02175, FZC76_21920, FZC76_13130 -> Mixed, incl. Protein kinase-like domain superfamily, and ATPase binding
bofA, FZC76_22540, yutH, spoVID, ysxE, FZC76_08200, FZC76_07380, FZC76_07340, FZC76_10135, B4U37_09310, FZC76_02175, FZC76_13130 -> Mixed, incl. Spore coat protein S-like, and ATPase binding
yutH, spoVID, ysxE, FZC76_10135, B4U37_09310, FZC76_02175, FZC76_13130 -> Mixed, incl. Spore coat protein S-like, and ATPase binding
FZC76_21500, FZC76_21495, spoIIE, FZC76_08615, FZC76_21920 -> Mixed, incl. Protein kinase domain, and Enzyme inhibitor activity
FZC76_15865, FZC76_09335, FZC76_07410, FZC76_12020, FZC76_18425 -> Mixed, incl. Sporulation lipoprotein YhcN/YlaJ-like, and Virion
rseP, FZC76_01365, FZC76_01370, frr, pyrH, codY, hslU, hslV, xerC, trmFO -> Mixed, incl. Peptidase complex, and DNA integration
rseP, FZC76_01365, FZC76_01370, frr, pyrH -> Mixed, incl. De novo CTP biosynthetic process, and PDZ domain 6
FZC76_05380, GCA_001636495_01964, FZC76_07365, FZC76_09985, FZC76_11805, FZC76_11845 -> Mixed, incl. Extracellular region, and Hydrolase activity, acting on carbon-nitrogen (but not peptide) bonds
FZC76_08590, FZC76_07425, FZC76_07245, FZC76_07240, B4U37_07345, FZC76_17600, FZC76_17595, FZC76_17565 -> Mixed, incl. Domain of unknown function DUF2268, and Lytic endotransglycosylase activity
FZC76_19605, GCA_001636495_00427, cwlD, FZC76_21425, gerQ, FZC76_04975, spoIID, FZC76_05395, FZC76_15855, sspI, spoVB, FZC76_08185, FZC76_08110, FZC76_10050, FZC76_10055, FZC76_10405, cotE, FZC76_02085, FZC76_03630, FZC76_12870 -> Mixed, incl. Transcription factor, RsfA, and Peptidase M23
